Protein homeostasis > ubiquitin-proteasome system > N-degron pathways > Pro/N-degron pathway > GID ubiquitination complex > ubiquitin ligase component GID2
Lupinus albus, MapMan bin assignment (PLAZA 5.0)

Identifier: 19.2.1.3.1.2
Parent bin: Protein homeostasis > ubiquitin-proteasome system > N-degron pathways > Pro/N-degron pathway > GID ubiquitination complex

Genes assigned to this bin (4):
- Lalb_Chr15g0090251
- Lalb_Chr16g0391891
- Lalb_Chr18g0060261
- Lalb_Chr20g0122731
